DUMP biosynthesis in Allobranchiibius huperziae

Class: Pyrimidine metabolism. Proteins placed by automatic annotation (unreviewed entries).

Sub-pathway: dUMP from dCTP
Step 1 of 1: dCTP deaminase (dUMP-forming) (EC 3.5.4.30). Genes: dcd (HNR15_000211, A0A853D8F1)
  dCTP + 2 H2O = dUMP + NH4(+) + diphosphate [RHEA:19205]

Sub-pathway: dUMP from dCTP (dUTP route)
Step 2 of 2: dUTP diphosphatase (EC 3.6.1.23). Genes: dut (HNR15_001955, A0A853DCC6)
  dUTP + H2O = dUMP + diphosphate + H(+) [RHEA:10248]
